MapMan bin: Chromatin organisation > post-translational histone modification > histone lysine methylation > JmjC group histone demethylase activities > histone demethylase (PKDM7)
Species: Allium sativum
Database: MapMan bin assignment (PLAZA 5.0)
Identifier: 12.3.3.8.4
Parent bin: Chromatin organisation > post-translational histone modification > histone lysine methylation > JmjC group histone demethylase activities

Genes assigned to this bin (3):
- Asa2G02129
- Asa4G04677
- Asa7G04147
